Carbohydrate-active enzymes of one genome, by CAZy family (locus or protein name [GenBank protein]).
Glycoside Hydrolases (GH) in 20 proteins; GlycosylTransferases (GT) in 21 proteins; Carbohydrate Esterases (CE) in 2 proteins; Carbohydrate-Binding Modules (CBM) in 5 proteins

GH3
  MBG98_04635 [UKW26893.1]
  MBG98_06295 [UKW27207.1]
GH5
  MBG98_09790 [UKW24986.1]
GH13
  MBG98_08525 [UKW24760.1]
  MBG98_12895 [UKW25560.1]
  MBG98_08515 [UKW24758.1]
GH15
  MBG98_02330 (LegY) [UKW26454.1]
GH18
  MBG98_11270 [UKW25257.1]
  MBG98_05910 [UKW27134.1]
GH23
  MBG98_03525 [UKW26678.1]
GH23+CBM50+CBM50
  MBG98_05940 [UKW27139.1]
GH23+CBM50+CBM50+CBM50
  MBG98_06605 [UKW27266.1]
GH33
  MBG98_15000 [UKW25959.1]
GH73
  MBG98_06470 [UKW27241.1]
GH102
  MBG98_12980 [UKW25577.1]
  MBG98_10180 [UKW25058.1]
GH103
  MBG98_14890 [UKW25937.1]
  MBG98_09555 (MltB) [UKW27544.1]
GHnc
  MBG98_07185 [UKW27378.1]
  MBG98_07680 [UKW27472.1]
GT2
  MBG98_04095 [UKW26788.1]
  MBG98_12625 [UKW25507.1]
  MBG98_04300 [UKW26828.1]
  MBG98_07165 [UKW27374.1]
  MBG98_04100 [UKW26789.1]
GT4
  MBG98_14785 [UKW25916.1]
  MBG98_08325 [UKW24721.1]
GT9
  MBG98_13750 (fragment) [UKW25724.1]
GT19
  MBG98_15030 (LpxB) [UKW25965.1]
  MBG98_06990 (LpxB) [UKW27339.1]
GT28
  MBG98_04245 [UKW26817.1]
GT30
  MBG98_11890 (WaaA) [UKW25373.1]
GT32
  MBG98_10090 (SetA) [UKW27550.1]
GT51
  MBG98_08485 (PbpC) [UKW24753.1]
  MBG98_04835 [UKW26933.1]
GT88
  MBG98_06975 [UKW27336.1]
  MBG98_14585 (Lgt2) [UKW25877.1]
  MBG98_07585 (Lgt3) [UKW27453.1]
GT119
  MBG98_13345 (FtsW) [UKW25645.1]
  MBG98_07005 (RodA) [UKW27342.1]
GT121
  MBG98_04305 [UKW26829.1]
CE4
  MBG98_08350 [UKW24726.1]
CE11
  MBG98_13310 (LpxC) [UKW25638.1]
CBM50
  MBG98_13250 [UKW25626.1]
  MBG98_06550 [UKW27255.1]
  MBG98_13770 [UKW25728.1]

Name of this entry: Legionella pneumophila 11052018-5.